Chorismate biosynthesis in Buchnera aphidicola (Cinara tujafilina)

Class: Metabolic intermediate biosynthesis. Proteins placed by automatic annotation (unreviewed entries).

Sub-pathway: chorismate from D-erythrose 4-phosphate and phosphoenolpyruvate
Step 1 of 7: 3-deoxy-7-phosphoheptulonate synthase (EC 2.5.1.54). Genes: aroH (BCTU_079, F7WZ20)
  D-erythrose 4-phosphate + phosphoenolpyruvate + H2O = 7-phospho-2-dehydro-3-deoxy-D-arabino-heptonate + phosphate [RHEA:14717]
Step 2 of 7: 3-dehydroquinate synthase (EC 4.2.3.4). Genes: aroB (BCTU_363, F7WZQ2)
  7-phospho-2-dehydro-3-deoxy-D-arabino-heptonate = 3-dehydroquinate + phosphate [RHEA:21968]
Step 3 of 7: 3-dehydroquinate dehydratase (EC 4.2.1.10). Genes: aroQ (BCTU_265, F7WZU8)
  3-dehydroquinate = 3-dehydroshikimate + H2O [RHEA:21096]
Step 5 of 7: shikimate kinase (EC 2.7.1.71). Genes: aroK (BCTU_364, F7WZQ3)
  shikimate + ATP = 3-phosphoshikimate + ADP + H(+) [RHEA:13121]
Step 6 of 7: 3-phosphoshikimate 1-carboxyvinyltransferase (EC 2.5.1.19). Genes: aroA (BCTU_201, F7WZC4)
  3-phosphoshikimate + phosphoenolpyruvate = 5-O-(1-carboxyvinyl)-3-phosphoshikimate + phosphate [RHEA:21256]
Step 7 of 7: chorismate synthase (EC 4.2.3.5). Genes: aroc (BCTU_062, F7WZ04)
  5-O-(1-carboxyvinyl)-3-phosphoshikimate = chorismate + phosphate [RHEA:21020]
